Glutathione metabolism in Pseudidiomarina woesei

Class: Sulfur metabolism. Proteins placed by automatic annotation (unreviewed entries).

Member: gamma-glutamyltransferase (EC 2.3.2.2); glutathione gamma-glutamate hydrolase (EC 3.4.19.13). Genes: Ga0061064_0125 (A0A0K6GVI5)
  an N-terminal (5-L-glutamyl)-[peptide] + an alpha-amino acid = 5-L-glutamyl amino acid + an N-terminal L-alpha-aminoacyl-[peptide] [RHEA:23904]
  an S-substituted glutathione + H2O = an S-substituted L-cysteinylglycine + L-glutamate [RHEA:59468]
  glutathione + H2O = L-cysteinylglycine + L-glutamate [RHEA:28807]
Member: glutathione gamma-glutamate hydrolase (EC 3.4.19.13); gamma-glutamyltransferase (EC 2.3.2.2). Genes: Ga0061064_0739 (A0A0K6GY76)
  an S-substituted glutathione + H2O = an S-substituted L-cysteinylglycine + L-glutamate [RHEA:59468]
  an N-terminal (5-L-glutamyl)-[peptide] + an alpha-amino acid = 5-L-glutamyl amino acid + an N-terminal L-alpha-aminoacyl-[peptide] [RHEA:23904]
  glutathione + H2O = L-cysteinylglycine + L-glutamate [RHEA:28807]
